Pathway: D-Amino acid metabolism - Ralstonia wenshanensis
KEGG pathway rwe00470
Organism: Ralstonia wenshanensis (Prokaryotes > Bacteria > Betaproteobacteria > Ralstonia)
Projected from a reference pathway through KEGG orthologs, so not all of it need apply to this organism.
Only part of this genome's gene assignments is listed here.
Class: Metabolism > Metabolism of other amino acids

## Reactions
  2,5-Dioxopentanoate => 2-Oxoglutarate. 2,5-Dioxopentanoate + NADP+ + H2O <=> 2-Oxoglutarate + NADPH + H+ (R00264, EC 1.2.1.26). Catalysed by 2,5-dioxopentanoate dehydrogenase: KOL96_07915.
  D-Ornithine <=> 5-Amino-2-oxopentanoic acid. D-Ornithine + 2-Oxo acid <=> 5-Amino-2-oxopentanoic acid + D-Amino acid (R02459, EC 2.6.1.21). Catalysed by D-alanine transaminase: KOL96_07490.
  D-Arginine <=> 5-Guanidino-2-oxopentanoate. D-Arginine + 2-Oxo acid <=> 5-Guanidino-2-oxopentanoate + D-Amino acid (R02924, EC 2.6.1.21). Catalysed by D-alanine transaminase: KOL96_07490.
  L-Alanine <=> D-Alanine (R00401, EC 5.1.1.1). Catalysed by alanine racemase: alr (KOL96_14405).
  D-Alanine <=> Pyruvate. D-Alanine + 2-Oxoglutarate <=> Pyruvate + D-Glutamate (R01148, EC 2.6.1.21). Catalysed by D-alanine transaminase: KOL96_07490.
  D-Alanine => D-Alanyl-D-alanine. ATP + 2 D-Alanine <=> ADP + Orthophosphate + D-Alanyl-D-alanine (R01150, EC 6.3.2.4). Catalysed by D-alanine-D-alanine ligase: KOL96_21030.
  D-Alanine <=> Pyruvate. D-Amino acid + Pyruvate <=> 2-Oxo acid + D-Alanine (R01344, EC 2.6.1.21). Catalysed by D-alanine transaminase: KOL96_07490.
  D-Glutamine => D-Glutamate. D-Glutamine + H2O <=> D-Glutamate + Ammonia (R01579, EC 3.5.1.2). Catalysed by glutaminase: KOL96_01555.
  D-Glutamate => UDP-N-acetylmuramoyl-L-alanyl-D-glutamate. ATP + UDP-N-acetylmuramoyl-L-alanine + D-Glutamate <=> ADP + Orthophosphate + UDP-N-acetylmuramoyl-L-alanyl-D-glutamate (R02783, EC 6.3.2.9). Catalysed by UDP-N-acetylmuramoylalanine--D-glutamate ligase: KOL96_21050.
  L-Glutamate <=> D-Glutamate (R00260, EC 5.1.1.3). Catalysed by glutamate racemase: murI (KOL96_16795).
  D-Serine <=> Pyruvate. D-Serine <=> Pyruvate + Ammonia (R00221, EC 4.3.1.18). Catalysed by D-serine dehydratase: KOL96_01895.
  D-Phenylalanine => Phenylpyruvate. D-Phenylalanine + H2O + Quinone <=> Phenylpyruvate + Ammonia + Hydroquinone (R01374, EC 1.4.5.1). Catalysed by D-amino-acid dehydrogenase: KOL96_01100, KOL96_12025, KOL96_18540.
  D-Phenylalanine <=> Phenylpyruvate. D-Phenylalanine + 2-Oxoglutarate <=> Phenylpyruvate + D-Glutamate (R01582, EC 2.6.1.21). Catalysed by D-alanine transaminase: KOL96_07490.
  LL-2,6-Diaminoheptanedioate <=> meso-2,6-Diaminoheptanedioate (R02735, EC 5.1.1.7). Catalysed by diaminopimelate epimerase: dapF (KOL96_08160).
  meso-2,6-Diaminoheptanedioate => L-Lysine. meso-2,6-Diaminoheptanedioate <=> L-Lysine + CO2 (R00451, EC 4.1.1.20). Catalysed by diaminopimelate decarboxylase: lysA (KOL96_21740).
  D-Lysine => 6-Amino-2-oxohexanoate. D-Lysine + 2-Oxo acid <=> 6-Amino-2-oxohexanoate + D-Amino acid (R02851, EC 2.6.1.21). Catalysed by D-alanine transaminase: KOL96_07490.
